XMP biosynthesis via salvage pathway in Vreelandella rituensis

Class: Purine metabolism. Proteins placed by automatic annotation (unreviewed entries).

Sub-pathway: XMP from xanthine
Step 1 of 1: xanthine phosphoribosyltransferase (EC 2.4.2.22); hypoxanthine phosphoribosyltransferase (EC 2.4.2.8). Genes: gpt (DU506_15875, A0A368TSZ7)
  XMP + diphosphate = xanthine + 5-phospho-alpha-D-ribose 1-diphosphate [RHEA:10800]
  IMP + diphosphate = hypoxanthine + 5-phospho-alpha-D-ribose 1-diphosphate [RHEA:17973]
  GMP + diphosphate = guanine + 5-phospho-alpha-D-ribose 1-diphosphate [RHEA:25424]
